# Protein biosynthesis > ribosome biogenesis > small ribosomal subunit (SSU) > SSU proteome > component RPS17

Organism: Spirodela polyrhiza
Source: MapMan bin assignment (PLAZA 5.0)

Genes assigned to this bin (2):
- Spipo0G0096400
- Spipo13G0004900

Identifier: 17.1.3.1.19
Parent bin: Protein biosynthesis > ribosome biogenesis > small ribosomal subunit (SSU) > SSU proteome
